Agmatine biosynthesis in Metallosphaera sedula

Class: Amine and polyamine biosynthesis. Proteins placed by automatic annotation (unreviewed entries).

Sub-pathway: agmatine from L-arginine
Step 1 of 1: arginine decarboxylase (EC 4.1.1.19). Genes: speD (DFR88_10045, A0A4D8S5D5)
  L-arginine + H(+) = agmatine + CO2 [RHEA:17641]
